Urate degradation in Drechmeria coniospora

Class: Purine metabolism. Proteins placed by automatic annotation (unreviewed entries).

Sub-pathway: (S)-allantoin from urate
Step 1 of 3: factor independent urate hydroxylase (EC 1.7.3.3). Genes: DCS_03662 (A0A151GHV2)
  urate + O2 + H2O = 5-hydroxyisourate + H2O2 [RHEA:21368]
